# Pyrimidine metabolism - Desulfosporosinus acidiphilus
KEGG pathway dai00240
Organism: Desulfosporosinus acidiphilus (Prokaryotes > Bacteria > Clostridia > Desulfosporosinus)
Derived from the reference map by orthology, which does not show that the pathway is active here.
Class: Metabolism > Nucleotide metabolism

[Pyrimidine ribonucleotide biosynthesis, UMP => UDP/UTP,CDP/CTP (module M00052, complete in this genome)]
1. UMP <=> UDP. ATP + UMP <=> ADP + UDP (R00158, EC 2.7.4.22). Catalysed by uridylate kinase: Desaci_3558.
2. UDP <=> UTP. ATP + UDP <=> ADP + UTP (R00156, EC 2.7.4.6). Catalysed by nucleoside-diphosphate kinase: Desaci_0078.
3. UTP => CTP. ATP + UTP + Ammonia <=> ADP + Orthophosphate + CTP (R00571, EC 6.3.4.2). Catalysed by CTP synthase: Desaci_4653. Alternatively: ATP + UTP + L-Glutamine + H2O <=> ADP + Orthophosphate + CTP + L-Glutamate (R00573, EC 6.3.4.2). Catalysed by CTP synthase: Desaci_4653.
4. CTP <=> CDP. ATP + CDP <=> ADP + CTP (R00570, EC 2.7.4.6). Catalysed by nucleoside-diphosphate kinase: Desaci_0078.

[De novo pyrimidine biosynthesis, glutamine (+ PRPP) => UMP (module M00051, partly present)]
1. L-Glutamine => Carbamoyl phosphate. 2 ATP + L-Glutamine + HCO3- + H2O <=> 2 ADP + Orthophosphate + L-Glutamate + Carbamoyl phosphate (R00575, EC 6.3.5.5). Catalysed by carbamoyl-phosphate synthase large subunit: Desaci_3716, Desaci_0533; carbamoyl-phosphate synthase small subunit: Desaci_3717, Desaci_0532.
2. Carbamoyl phosphate => N-Carbamoyl-L-aspartate. Carbamoyl phosphate + L-Aspartate <=> Orthophosphate + N-Carbamoyl-L-aspartate (R01397, EC 2.1.3.2). Catalysed by aspartate carbamoyltransferase catalytic subunit: Desaci_3719.
3. N-Carbamoyl-L-aspartate <=> (S)-Dihydroorotate. (S)-Dihydroorotate + H2O <=> N-Carbamoyl-L-aspartate (R01993, EC 3.5.2.3). Catalysed by dihydroorotase: Desaci_3718.
4. (S)-Dihydroorotate <=> Orotate. (S)-Dihydroorotate + NAD+ <=> Orotate + H+ + NADH (R01869, EC 1.3.1.14). Catalysed by dihydroorotate dehydrogenase electron transfer subunit: Desaci_3715; dihydroorotate dehydrogenase (NAD+) catalytic subunit: Desaci_3714.
5. Orotate + 5-Phospho-alpha-D-ribose 1-diphosphate <=> Orotidine 5'-phosphate. Orotidine 5'-phosphate + Diphosphate <=> Orotate + 5-Phospho-alpha-D-ribose 1-diphosphate (R01870, EC 2.4.2.10). Catalysed by orotate phosphoribosyltransferase: Desaci_3712.
6. Orotidine 5'-phosphate => UMP. Orotidine 5'-phosphate <=> UMP + CO2 (R00965, EC 4.1.1.23). Catalysed by orotidine-5'-phosphate decarboxylase: Desaci_3713.

[Pyrimidine deoxyribonucleotide biosynthesis, UDP => dTTP (module M00938, partly present)]
1. UDP => dUDP. dUDP + Thioredoxin disulfide + H2O <=> Thioredoxin + UDP (R02018, EC 1.17.4.1). Catalysed by ribonucleoside-diphosphate reductase alpha chain: Desaci_0176.
2. dUDP <=> dUTP. ATP + dUDP <=> ADP + dUTP (R02331, EC 2.7.4.6). Catalysed by nucleoside-diphosphate kinase: Desaci_0078.
3. dUTP => dUMP. dUTP + H2O <=> dUMP + Diphosphate (R02100, EC 3.6.1.23). Catalysed by dUTP diphosphatase: Desaci_3534.
4. dUMP => dTMP. 5,10-Methylenetetrahydrofolate + dUMP + NADPH + H+ <=> Tetrahydrofolate + dTMP + NADP+ (R06613, EC 2.1.1.148). Catalysed by thymidylate synthase (FAD): Desaci_0471.
5. dTMP => dTDP. ATP + dTMP <=> ADP + dTDP (R02094, EC 2.7.4.9). Catalysed by dTMP kinase: Desaci_3111.
6. dTDP <=> dTTP. ATP + dTDP <=> ADP + dTTP (R02093, EC 2.7.4.6). Catalysed by nucleoside-diphosphate kinase: Desaci_0078.

[Deoxyribonucleotide biosynthesis, ADP/GDP/CDP/UDP => dATP/dGTP/dCTP/dUTP (module M00053, partly present)]
1. ADP => dADP. dADP + Thioredoxin disulfide + H2O <=> Thioredoxin + ADP (R02017, EC 1.17.4.1). Catalysed by ribonucleoside-diphosphate reductase alpha chain: Desaci_0176.
2. dADP => dATP. ATP + dADP <=> ADP + dATP (R01137, EC 2.7.4.6). Catalysed by nucleoside-diphosphate kinase: Desaci_0078.
3. New starting compound: GDP => dGDP. dGDP + Thioredoxin disulfide + H2O <=> GDP + Thioredoxin (R02019, EC 1.17.4.1). Catalysed by ribonucleoside-diphosphate reductase alpha chain: Desaci_0176.
4. dGDP => dGTP. ATP + dGDP <=> ADP + dGTP (R01857, EC 2.7.4.6). Catalysed by nucleoside-diphosphate kinase: Desaci_0078.
5. New starting compound: CDP => dCDP. dCDP + Thioredoxin disulfide + H2O <=> Thioredoxin + CDP (R02024, EC 1.17.4.1). Catalysed by ribonucleoside-diphosphate reductase alpha chain: Desaci_0176.
6. dCDP <=> dCTP. ATP + dCDP <=> ADP + dCTP (R02326, EC 2.7.4.6). Catalysed by nucleoside-diphosphate kinase: Desaci_0078.
7. New starting compound: UDP => dUDP. Reaction R02018 (Desaci_0176), as in step 1 of module M00938.
8. dUDP <=> dUTP. Reaction R02331 (Desaci_0078), as in step 2 of module M00938.

[Further reactions]
- Uracil <=> 5,6-Dihydrouracil. 5,6-Dihydrouracil + NAD+ <=> Uracil + NADH + H+ (R00977, EC 1.3.1.1). Catalysed by dihydropyrimidine dehydrogenase (NAD+) subunit PreA: Desaci_2046.
- 5,6-Dihydrouracil <=> 3-Ureidopropionate. 5,6-Dihydrouracil + H2O <=> 3-Ureidopropionate (R02269, EC 3.5.2.2). Catalysed by dihydropyrimidinase: Desaci_2055.
- Thymine <=> (R)-5,6-Dihydrothymine. (R)-5,6-Dihydrothymine + NAD+ <=> Thymine + NADH + H+ (R11026, EC 1.3.1.1). Catalysed by dihydropyrimidine dehydrogenase (NAD+) subunit PreA: Desaci_2046.
- (R)-5,6-Dihydrothymine <=> (R)-3-Ureidoisobutyrate. (R)-5,6-Dihydrothymine + H2O <=> (R)-3-Ureidoisobutyrate (R03055, EC 3.5.2.2). Catalysed by dihydropyrimidinase: Desaci_2055.
- Uracil => UMP. UMP + Diphosphate <=> Uracil + 5-Phospho-alpha-D-ribose 1-diphosphate (R00966, EC 2.4.2.9). Catalysed by uracil phosphoribosyltransferase: Desaci_4636; pyrimidine operon attenuation protein / uracil phosphoribosyltransferase: Desaci_3720.
- UMP => Uridine. UMP + H2O <=> Uridine + Orthophosphate (R00963, EC 3.1.3.5). Catalysed by 5'/3'-nucleotidase: Desaci_3065; 2',3'-cyclic-nucleotide 2'-phosphodiesterase / 3'-nucleotidase / 5'-nucleotidase: Desaci_2887.
- Uridine => UMP. ATP + Uridine <=> ADP + UMP (R00964, EC 2.7.1.48). Catalysed by uridine kinase: Desaci_3154.
- Uridine => UMP. UTP + Uridine <=> UDP + UMP (R00967). Catalysed by uridine kinase: Desaci_3154.
- Uridine => UMP. GTP + Uridine <=> GDP + UMP (R00968, EC 2.7.1.48). Catalysed by uridine kinase: Desaci_3154.
- Uridine => UMP. ITP + Uridine <=> IDP + UMP (R00970). Catalysed by uridine kinase: Desaci_3154.
- Uridine <=> Uracil. Uridine + Orthophosphate <=> Uracil + alpha-D-Ribose 1-phosphate (R01876, EC 2.4.2.2). Catalysed by pyrimidine-nucleoside phosphorylase: Desaci_3310.
- Uridine => UMP. dGTP + Uridine <=> dGDP + UMP (R01880). Catalysed by uridine kinase: Desaci_3154.
- Uridine => UMP. dTTP + Uridine <=> dTDP + UMP (R02097). Catalysed by uridine kinase: Desaci_3154.
- Uridine => UMP. dCTP + Uridine <=> dCDP + UMP (R02327). Catalysed by uridine kinase: Desaci_3154.
- Uridine => UMP. dUTP + Uridine <=> dUDP + UMP (R02332). Catalysed by uridine kinase: Desaci_3154.
- dUMP => dUDP. ATP + dUMP <=> ADP + dUDP (R02098, EC 2.7.4.9). Catalysed by dTMP kinase: Desaci_3111.
- dUMP => Deoxyuridine. dUMP + H2O <=> Deoxyuridine + Orthophosphate (R02102, EC 3.1.3.5). Catalysed by 5'/3'-nucleotidase: Desaci_3065; 2',3'-cyclic-nucleotide 2'-phosphodiesterase / 3'-nucleotidase / 5'-nucleotidase: Desaci_2887.
- Deoxyuridine => dUMP. ATP + Deoxyuridine <=> ADP + dUMP (R02099, EC 2.7.1.21). Catalysed by thymidine kinase: Desaci_1507.
- Deoxyuridine <=> Uracil. Deoxyuridine + Orthophosphate <=> Uracil + 2-Deoxy-D-ribose 1-phosphate (R02484, EC 2.4.2.2). Catalysed by pyrimidine-nucleoside phosphorylase: Desaci_3310.
- dTMP => Thymidine. dTMP + H2O <=> Thymidine + Orthophosphate (R01569, EC 3.1.3.5). Catalysed by 5'/3'-nucleotidase: Desaci_3065; 2',3'-cyclic-nucleotide 2'-phosphodiesterase / 3'-nucleotidase / 5'-nucleotidase: Desaci_2887.
- Thymidine => dTMP. ATP + Thymidine <=> ADP + dTMP (R01567, EC 2.7.1.21). Catalysed by thymidine kinase: Desaci_1507.
- Thymidine <=> Thymine + 2-Deoxy-D-ribose 1-phosphate. Thymidine + Orthophosphate <=> Thymine + 2-Deoxy-D-ribose 1-phosphate (R01570, EC 2.4.2.2). Catalysed by pyrimidine-nucleoside phosphorylase: Desaci_3310.
- dTTP => dTMP. dTTP + H2O <=> dTMP + Diphosphate (R11323, EC 3.6.1.-). Catalysed by nucleoside triphosphate pyrophosphatase: Desaci_4309.
- UTP => UMP. UTP + H2O <=> UMP + Diphosphate (R00662, EC 3.6.1.-). Catalysed by nucleoside triphosphate pyrophosphatase: Desaci_4309.
- CTP => CMP. CTP + H2O <=> CMP + Diphosphate (R00515, EC 3.6.1.-). Catalysed by nucleoside triphosphate pyrophosphatase: Desaci_4309.
- Cytosine <=> Cytidine. Cytidine + Orthophosphate <=> Cytosine + alpha-D-Ribose 1-phosphate (R02296, EC 2.4.2.2). Catalysed by pyrimidine-nucleoside phosphorylase: Desaci_3310.
- Cytidine => CMP. ATP + Cytidine <=> ADP + CMP (R00513, EC 2.7.1.48). Catalysed by uridine kinase: Desaci_3154.
- CMP => Cytidine. CMP + H2O <=> Cytidine + Orthophosphate (R00511, EC 3.1.3.5). Catalysed by 5'/3'-nucleotidase: Desaci_3065; 2',3'-cyclic-nucleotide 2'-phosphodiesterase / 3'-nucleotidase / 5'-nucleotidase: Desaci_2887.
- Cytidine => CMP. UTP + Cytidine <=> UDP + CMP (R00516). Catalysed by uridine kinase: Desaci_3154.
- CMP <=> CDP. ATP + CMP <=> ADP + CDP (R00512, EC 2.7.4.25). Catalysed by CMP/dCMP kinase: Desaci_1819.
- dCMP => dUMP. dCMP + H2O <=> dUMP + Ammonia (R01663, EC 3.5.4.12). Catalysed by dCMP deaminase: Desaci_4635.
- dCMP => Deoxycytidine. dCMP + H2O <=> Deoxycytidine + Orthophosphate (R01664, EC 3.1.3.5). Catalysed by 5'/3'-nucleotidase: Desaci_3065; 2',3'-cyclic-nucleotide 2'-phosphodiesterase / 3'-nucleotidase / 5'-nucleotidase: Desaci_2887.
- dCMP <=> dCDP. ATP + dCMP <=> ADP + dCDP (R01665, EC 2.7.4.25). Catalysed by CMP/dCMP kinase: Desaci_1819.
- 2'-Deoxy-5-hydroxymethylcytidine-5'-diphosphate => 2'-Deoxy-5-hydroxymethylcytidine-5'-triphosphate. 2'-Deoxy-5-hydroxymethylcytidine-5'-diphosphate + ATP <=> 2'-Deoxy-5-hydroxymethylcytidine-5'-triphosphate + ADP (R00139, EC 2.7.4.6). Catalysed by nucleoside-diphosphate kinase: Desaci_0078.
- Deoxycytidine => Deoxyuridine. Deoxycytidine + H2O <=> Deoxyuridine + Ammonia (R02485, EC 3.5.4.5). Catalysed by cytidine deaminase: Desaci_3998.
- Cytidine => CMP. GTP + Cytidine <=> GDP + CMP (R00517, EC 2.7.1.48). Catalysed by uridine kinase: Desaci_3154.
- Cytidine => CMP. dATP + Cytidine <=> dADP + CMP (R01548). Catalysed by uridine kinase: Desaci_3154.
- Cytidine => Uridine. Cytidine + H2O <=> Uridine + Ammonia (R01878, EC 3.5.4.5). Catalysed by cytidine deaminase: Desaci_3998.
- Cytidine => CMP. dGTP + Cytidine <=> dGDP + CMP (R02091). Catalysed by uridine kinase: Desaci_3154.
- Cytidine => CMP. dCTP + Cytidine <=> dCDP + CMP (R02371). Catalysed by uridine kinase: Desaci_3154.
- Cytidine => CMP. dUTP + Cytidine <=> dUDP + CMP (R02372). Catalysed by uridine kinase: Desaci_3154.
- 2',3'-Cyclic UMP => 3'-UMP. 2',3'-Cyclic UMP + H2O <=> 3'-UMP (R03538, EC 3.1.4.16). Catalysed by 2',3'-cyclic-nucleotide 2'-phosphodiesterase / 3'-nucleotidase / 5'-nucleotidase: Desaci_2887; 2',3'-cyclic-nucleotide 2'-phosphodiesterase: Desaci_3208.
- 3'-UMP => Uridine. 3'-UMP + H2O <=> Uridine + Orthophosphate (R01877, EC 3.1.3.6). Catalysed by 5'/3'-nucleotidase: Desaci_3065; 2',3'-cyclic-nucleotide 2'-phosphodiesterase / 3'-nucleotidase / 5'-nucleotidase: Desaci_2887.
- 2',3'-Cyclic CMP => 3'-CMP. 2',3'-Cyclic CMP + H2O <=> 3'-CMP (R03929, EC 3.1.4.16). Catalysed by 2',3'-cyclic-nucleotide 2'-phosphodiesterase / 3'-nucleotidase / 5'-nucleotidase: Desaci_2887; 2',3'-cyclic-nucleotide 2'-phosphodiesterase: Desaci_3208.
- 3'-CMP => Cytidine. 3'-CMP + H2O <=> Cytidine + Orthophosphate (R02370, EC 3.1.3.6). Catalysed by 5'/3'-nucleotidase: Desaci_3065; 2',3'-cyclic-nucleotide 2'-phosphodiesterase / 3'-nucleotidase / 5'-nucleotidase: Desaci_2887.

[Compounds on the reference map, across all species]
UDP; DNA; RNA; CMP; CTP; L-Glutamine; UTP; Urea; beta-Alanine; UMP; Uracil; CDP; 5-Phospho-alpha-D-ribose 1-diphosphate; Carbamoyl phosphate; Thymine; Thymidine; 3-Oxopropanoate; dCMP; Orotate; Uridine; (S)-Dihydroorotate; dTDP; dTMP; dUMP; Cytosine; Malonate; 5,6-Dihydrouracil; N-Carbamoyl-L-aspartate; dCTP; dTTP; dUTP; Cytidine; Deoxyuridine; 2-Deoxy-D-ribose 1-phosphate; dCDP; Barbiturate; Deoxycytidine; 3',5'-Cyclic CMP; 3-Hydroxypropanoate; Orotidine 5'-phosphate; Pseudouridine 5'-phosphate; (R)-3-Amino-2-methylpropanoate; dUDP; 3'-UMP; Carbamate; Pseudouridine; Methylmalonate; 2',3'-Cyclic CMP; 2',3'-Cyclic UMP; 5-Methylcytosine; 3-Ureidopropionate; 5-Hydroxymethyldeoxycytidylate; 5-Methylbarbiturate; 3'-CMP; P1,P4-Bis(5'-uridyl) tetraphosphate; 2'-Deoxy-5-hydroxymethylcytidine-5'-diphosphate; 2'-Deoxy-5-hydroxymethylcytidine-5'-triphosphate; 3-Oxo-3-ureidopropanoate; (Z)-3-Ureidoacrylate peracid; (Z)-3-Peroxyaminoacrylate; Aminoacrylate; Ureidoacrylate; 3-Oxo-3-ureidoisobutyrate; (R)-5,6-Dihydrothymine; (R)-3-Ureidoisobutyrate; 3',5'-Cyclic UMP

[Modules complete in this genome]
- Pyrimidine ribonucleotide biosynthesis, UMP => UDP/UTP,CDP/CTP (M00052)

[Related pathways]
- Pentose phosphate pathway; Arginine biosynthesis; Alanine, aspartate and glutamate metabolism; Valine, leucine and isoleucine degradation; beta-Alanine metabolism
